Myo-inositol biosynthesis in Circaetus pectoralis

Class: Polyol metabolism. Proteins placed by automatic annotation (unreviewed entries).

Sub-pathway: myo-inositol from D-glucose 6-phosphate
Step 1 of 2: inositol-3-phosphate synthase (EC 5.5.1.4). Genes: Isyna1a (CIRPEC_R15247, A0A7L4AJ86)
  D-glucose 6-phosphate = 1D-myo-inositol 3-phosphate [RHEA:10716]
Step 2 of 2: inositol-phosphate phosphatase (EC 3.1.3.25). Genes: Impa2 (CIRPEC_R06938, A0A7L4ACN0)
  a myo-inositol phosphate + H2O = myo-inositol + phosphate [RHEA:24056]

Not placed at a step:
Other members. Genes: Impa1 (CIRPEC_R07426, A0A7L4AGX9)
